Organism: Chitinophaga oryziterrae. Proteins placed by automatic annotation (unreviewed entries).

Sub-pathway: menaquinol from 1,4-dihydroxy-2-naphthoate
Step 2 of 2: demethylmenaquinone methyltransferase (EC 2.1.1.163). Genes: ubiE (GO495_01065, A0A6N8J388)
  a 2-demethylmenaquinol + S-adenosyl-L-methionine = a menaquinol + S-adenosyl-L-homocysteine + H(+) [RHEA:42640]

Not placed at a step:
Member: futalosine hydrolase (EC 3.2.2.26). Genes: mqnB (GO495_01700, A0A6N8J250)
  futalosine + H2O = dehypoxanthine futalosine + hypoxanthine [RHEA:25904]
Member: aminodeoxyfutalosine synthase (EC 2.5.1.120). Genes: mqnE (GO495_16135, A0A6N8JDC6)
  3-[(1-carboxyvinyl)-oxy]benzoate + S-adenosyl-L-methionine + H2O = 6-amino-6-deoxyfutalosine + hydrogencarbonate + L-methionine + H(+) [RHEA:33075]
Member: 5,8-dihydroxy-2-naphthoate synthase (EC 4.1.99.29). Genes: mqnD (GO495_01695, A0A6N8J2Y4)
  cyclic dehypoxanthinylfutalosinate = 1,4-dihydroxy-6-naphthoate + dihydroxyacetone [RHEA:33087]
Member: chorismate dehydratase (EC 4.2.1.151). Genes: mqnA (GO495_27945, A0A6N8JJ98)
  chorismate = 3-[(1-carboxyvinyl)-oxy]benzoate + H2O [RHEA:40051]

Pathway: menaquinone biosynthesis (quinol/quinone metabolism) in Chitinophaga oryziterrae.
